MapMan bin: RNA biosynthesis > DNA-dependent RNA polymerase complexes > RNA polymerase I/II/III/IV/V shared components > subunit NRP-ABCDE12
Species: Zea mays
Database: MapMan bin assignment (MapMan store resource 537)
Identifier: 15.1.6.4
Parent bin: RNA biosynthesis > DNA-dependent RNA polymerase complexes > RNA polymerase I/II/III/IV/V shared components

Genes assigned to this bin (3):
- LOC100284471 (DNA-directed RNA polymerases I, II, and III 7.3 kDa polypeptide)
- LOC100285004 (uncharacterized LOC100285004)
- Zm00001d049406
